Organism: Pseudalgibacter alginicilyticus HZ22, genome GCF_001310225.1 (Bacteroidota); 6 of 16 orthologous groups of one pathway present.

- RpoA, DNA-directed RNA polymerase, alpha subunit/40 kD subunit (COG0202): APS56_RS14070 (WP_054729612.1, 330 aa)
- RpoB, DNA-directed RNA polymerase, beta subunit/140 kD subunit (COG0085): APS56_RS05530 (WP_054725747.1, 1270 aa)
- RpoC, DNA-directed RNA polymerase, beta' subunit/160 kD subunit (COG0086): APS56_RS05525 (WP_054725744.1, 1432 aa)
- RpoD, DNA-directed RNA polymerase, sigma subunit (sigma70/sigma32) (COG0568): APS56_RS13195 (WP_054729129.1, 287 aa), APS56_RS14290 (WP_042497104.1, 287 aa)
- RpoE, DNA-directed RNA polymerase specialized sigma subunit, sigma24 family (COG1595): APS56_RS00820 (WP_054723872.1, 191 aa), APS56_RS00945 (WP_054723921.1, 193 aa), APS56_RS01830 (WP_054724223.1, 181 aa), APS56_RS01995 (WP_054724291.1, 176 aa), APS56_RS02300 (WP_054731075.1, 194 aa), APS56_RS03930 (WP_054724969.1, 192 aa), APS56_RS05080 (WP_054725519.1, 179 aa), APS56_RS05825 (WP_054725899.1, 192 aa), APS56_RS06255 (WP_054726120.1, 195 aa), APS56_RS06425 (WP_157757621.1, 184 aa), APS56_RS06575 (WP_054726271.1, 184 aa), APS56_RS07555 (WP_054726807.1, 164 aa), APS56_RS09100 (WP_054727377.1, 193 aa), APS56_RS09650 (WP_054727574.1, 185 aa), APS56_RS09850 (WP_054727634.1, 192 aa), APS56_RS10580 (WP_054731347.1, 180 aa), APS56_RS14595 (WP_054729913.1, 173 aa), APS56_RS14735 (WP_054730003.1, 182 aa), APS56_RS14760 (WP_054730024.1, 176 aa), APS56_RS15020 (WP_054730195.1, 187 aa), APS56_RS15190 (WP_054730305.1, 180 aa), APS56_RS15340 (WP_054730380.1, 169 aa), APS56_RS15585 (WP_054730507.1, 208 aa), APS56_RS15710 (WP_054730582.1, 181 aa), APS56_RS15765 (WP_054730613.1, 188 aa)
- RpoN, DNA-directed RNA polymerase specialized sigma subunit, sigma54 homolog (COG1508): APS56_RS08145 (WP_054727042.1, 486 aa)
Not found in this genome: RpoE (COG3343), RpoEps (COG5503), RpoF (COG1460), RpoZ (COG1758), FliA (COG1191), RPB5 (COG2012), RPB7 (COG1095), RPB9 (COG1594), RPB11 (COG1761), RPC10 (COG1996)

Pathway or system: RNA polymerase.
